Organism: Solanum tuberosum
Source: MapMan bin assignment (PLAZA 5.0)

Genes assigned to this bin (1):
- LOC102583741 (uncharacterized LOC102583741)

MapMan bin: Lipid metabolism > lipid degradation > triacylglycerol lipase activities > diacyl-/triacylglycerol lipase activities > lipase (ATGL)
Identifier: 5.7.1.2.4
Parent bin: Lipid metabolism > lipid degradation > triacylglycerol lipase activities > diacyl-/triacylglycerol lipase activities
